Phenylpropanoid biosynthesis in unclassified Intestinibacter (metagenomic species pangenome msp_0860)
Subsystem of Gut microbiome atlas model msp_0860, a genome-scale metabolic model of unclassified Intestinibacter (metagenomic species pangenome msp_0860). It holds 4 reactions.
The model file names no subsystems; reactions are grouped by the subsystem or pathway that their identifiers have in BiGG, VMH, KEGG or MetaCyc, so a group may be only a fragment of its pathway.

- H+ + 4-Coumarate => CO2 + 4-Vinylphenol in the cytosol. phenylacrylic acid decarboxylase (EC 4.1.1.-), no gene assigned.
- H+ + Caffeate => CO2 + 3,4-Dihydroxystyrene in the cytosol. rxn02415 (EC 4.1.1.-), no gene assigned.
- H2O + beta-D-Glucosyl-2-coumarinate => D-Glucose + 2-Coumarinate in the cytosol. beta-D-Glucosyl-2-coumarinate glucohydrolase (EC 3.2.1.21), no gene assigned.
- S-Adenosyl-L-methionine + 5-Hydroxyferuloyl-CoA <=> S-Adenosyl-homocysteine + H+ + Sinapoyl-CoA in the cytosol. S-adenosyl-L-methionine:caffeoyl-CoA 3-O-methyltransferase (EC 2.1.1.104), no gene assigned.